One subsystem of BMID000000141998_fly (Mouse-GEM), a genome-scale metabolic model of Drosophila melanogaster: 10 reactions and 23 genes.
The model file names no subsystems; reactions are grouped by the subsystem or pathway that their identifiers have in BiGG, VMH, KEGG or MetaCyc, so a group may be only a fragment of its pathway.

1. 2 H(+) + 1 carbamate = 1 CO(2) + 1 NH4(+), EC 3.5.1.110, 4.2.1.104
   2 H(+) + carbamate => CO(2) + NH4(+)  (intracellular)
   Note: BRENDA: BR48802
KEGG: R07316
METACYC: RXN0-5222
MXNREF: MNXR8788
RHEA: 15649, 15650, 15651, 15652
SEED: rxn05064

2. 1 H(+) + 1 CO(2) + 1 carbamate = 1 H(+) + 1 isocyanic acid + 1 bicarbonate, EC 4.2.1.104
   CO(2) + carbamate <=> H(+) + bicarbonate + isocyanic acid  (intracellular)
   Note: BRENDA: BR48801
KEGG: R03546
METACYC: R524-RXN
MXNREF: MNXR8787
RHEA: 18489, 18490, 18491, 18492

3. 1 H(+) + 1 bicarbonate = 1 CO(2) + 1 H2O, EC 1.6.5.4, 4.2.1.1
   H(+) + bicarbonate => H2O + CO(2)  (intracellular)
   Genes: MetaCyc_FBGN0022704_MONOMER_i or MetaCyc_FBGN0022705_MONOMER_i or MetaCyc_FBGN0022706_MONOMER_i or MetaCyc_FBGN0029962_MONOMER_i or MetaCyc_FBGN0030056_MONOMER_i or MetaCyc_FBGN0030883_MONOMER_i or MetaCyc_FBGN0052698_MONOMER_i or MetaCyc_FBGN0037646_MONOMER_i or MetaCyc_FBGN0037788_MONOMER_i or MetaCyc_FBGN0038956_MONOMER_i or MetaCyc_FBGN0039235_MONOMER_i or MetaCyc_FBGN0039486_MONOMER_i or MetaCyc_FBGN0039838_MONOMER_i or MetaCyc_FBGN0040628_MONOMER_i or MetaCyc_FBGN0040629_MONOMER_i or MetaCyc_FBGN0027843_MONOMER_i or MetaCyc_FBGN0033542_MONOMER_i or MetaCyc_FBGN0034554_MONOMER_i or MetaCyc_FBGN0034560_MONOMER_i or MetaCyc_FBGN0027844_MONOMER_i
   Note: BIOPATH: RXN00996
BRENDA: BR3383, BS370896
KEGG: R00132, R10092
METACYC: CARBODEHYDRAT-RXN, RXN0-5224
MXNREF: MNXR2856
REACTOME: REACT_104341, REACT_105045, REACT_120719, REACT_120791, REACT_120844, REACT_120847, REACT_120867, REACT_120877, REACT_120901, REACT_120912, REACT_120942, REACT_120951, REACT_121310, REACT_121371, REACT_125823, REACT_125879, REACT_126070, REACT_126160, REACT_126525, REACT_126665, REACT_126989, REACT_127166, REACT_127202, REACT_127235, REACT_127469, REACT_127627, REACT_127720, REACT_127867, REACT_128710, REACT_128794, REACT_129060, REACT_129126, REACT_129349, REACT_129

4. 5 H(+) + 1 nitrite + 3 NADPH = 1 NH4(+) + 2 H2O + 3 NADP(+), EC 1.7.1.4
   5 H(+) + 3 NADPH + nitrite <=> 2 H2O + 3 NADP(+) + NH4(+)  (intracellular)
   Note: BIGG: NTRIR2y
BRENDA: BR36928, BR36928_WOP, BS259544, BS259544_WOP
KEGG: R00789
METACYC: NITRITREDUCT-RXN, RXN0-6377
MXNREF: MNXR55794
RHEA: 24632, 24633, 24634, 24635
SEED: rxn00569

5. 1 H(+) + 1 nitrate + 1 NADPH = 1 nitrite + 1 H2O + 1 NADP(+), EC 1.7.1.1, 1.7.1.2, 1.7.1.3
   H(+) + NADPH + nitrate <=> H2O + NADP(+) + nitrite  (intracellular)
   Note: BRENDA: BR22625, BR22625_WOP, BS259526, BS371075
KEGG: R00796
METACYC: NITRATE-REDUCTASE-NADPH-RXN, NITRATE-REDUCTASE-NADPORNOPH-RXN
MXNREF: MNXR6576
RHEA: 19061, 19062, 19063, 19064
SEED: rxn00572

6. 1 H(+) + 1 NADH(2-) + 1 nitrate = 1 nitrite + 1 H2O + 1 NAD(+), EC 1.17.3.2, 1.7.1.1, 1.7.1.2
   H(+) + NADH(2-) + nitrate <=> H2O + NAD(+) + nitrite  (intracellular)
   Note: BRENDA: BS259525
KEGG: R00794
METACYC: NITRATE-REDUCTASE-NADH-RXN
MXNREF: MNXR10236
RHEA: 17913, 17914, 17915, 17916
SEED: rxn00571, rxn11159

7. 1 nitrite + 2 oxidized ferredoxin + 1 H2O = 2 reduced ferredoxin + 1 nitrate, EC 1.7.7.2
   H2O + 2 oxidized ferredoxin + nitrite <=> 2 reduced ferredoxin + nitrate  (intracellular)
   Note: BRENDA: BR40549, BS289496, BS370282
KEGG: R00791
METACYC: 1.7.7.2-RXN
MXNREF: MNXR7602
SEED: rxn05894

8. 8 H(+) + 8 reduced ferredoxin + 16 H2O + 16 ATP + 1 dinitrogen = 2 NH4(+) + 8 oxidized ferredoxin + 16 ADP + 16 phosphate + 1 H2, EC 1.18.6.1
   16 H2O + 8 H(+) + 16 ATP + 8 reduced ferredoxin + dinitrogen <=> 16 ADP + 16 phosphate + 2 NH4(+) + 8 oxidized ferredoxin + H2  (intracellular)
   Genes: MetaCyc_FBGN0039644_MONOMER_i
   Note: BIOPATH: RXN00823
BRENDA: BR40514
KEGG: R05185
METACYC: NITROGENASE-RXN
MXNREF: MNXR56267
SEED: rxn06874

9. 7 H(+) + 1 nitrite + 6 reduced ferredoxin = 1 NH4(+) + 6 oxidized ferredoxin + 2 H2O, EC 1.7.7.1
   7 H(+) + 6 reduced ferredoxin + nitrite <=> 2 H2O + NH4(+) + 6 oxidized ferredoxin  (intracellular)
   Note: BRENDA: BR36987, BS375208
KEGG: R00790
METACYC: FERREDOXIN--NITRITE-REDUCTASE-RXN
MXNREF: MNXR56716
SEED: rxn05893

10. 2 H2O + 1 a nitrile = 1 NH4(+) + 1 fatty acid anion, EC 3.5.5.1, 3.5.5.2, 3.5.5.5, 3.5.5.7
   2 H2O + a nitrile <=> fatty acid anion + NH4(+)  (intracellular)
   Genes: MetaCyc_FBGN0037687_MONOMER_i or MetaCyc_FBGN0024945_MONOMER_i
   Note: BRENDA: BR22747
KEGG: R00540
METACYC: 3.5.5.1-RXN, 3.5.5.7-RXN
MXNREF: MNXR14622
RHEA: 21724, 21725, 21726, 21727
SEED: rxn00388

Subsystem: Nitrogen metabolism